A KEGG organism pathway
Organism: Devosia oryziradicis (Prokaryotes > Bacteria > Alphaproteobacteria > Devosia)
The steps and any description are KEGG's general ones. This genome's genes are matched to them by orthology.

[Reaction sequence 1]
(1) D-Fructose 6-phosphate => D-Glucosamine 6-phosphate. L-Glutamine + D-Fructose 6-phosphate <=> L-Glutamate + D-Glucosamine 6-phosphate (R00768, EC 2.6.1.16). Catalysed by glutamine---fructose-6-phosphate transaminase (isomerizing): glmS (JI749_12585), JI749_13725.
(2) D-Glucosamine 6-phosphate <=> alpha-D-Glucosamine 1-phosphate. alpha-D-Glucosamine 1-phosphate <=> D-Glucosamine 6-phosphate (R02060, EC 5.4.2.10). Catalysed by phosphoglucosamine mutase: JI749_06135.
(3) alpha-D-Glucosamine 1-phosphate => N-Acetyl-alpha-D-glucosamine 1-phosphate. Acetyl-CoA + alpha-D-Glucosamine 1-phosphate <=> CoA + N-Acetyl-alpha-D-glucosamine 1-phosphate (R05332, EC 2.3.1.157). Catalysed by bifunctional UDP-N-acetylglucosamine pyrophosphorylase / glucosamine-1-phosphate N-acetyltransferase: glmU (JI749_12590).
(4) N-Acetyl-alpha-D-glucosamine 1-phosphate => UDP-N-acetyl-alpha-D-glucosamine. UTP + N-Acetyl-alpha-D-glucosamine 1-phosphate <=> Diphosphate + UDP-N-acetyl-alpha-D-glucosamine (R00416, EC 2.7.7.23). Catalysed by bifunctional UDP-N-acetylglucosamine pyrophosphorylase / glucosamine-1-phosphate N-acetyltransferase: glmU.
(5) UDP-N-acetyl-alpha-D-glucosamine => UDP-N-acetyl-3-(1-carboxyvinyl)-D-glucosamine. Phosphoenolpyruvate + UDP-N-acetyl-alpha-D-glucosamine <=> UDP-N-acetyl-3-(1-carboxyvinyl)-D-glucosamine + Orthophosphate (R00660, EC 2.5.1.7). Catalysed by UDP-N-acetylglucosamine 1-carboxyvinyltransferase: murA (JI749_16695).
(6) UDP-N-acetyl-3-(1-carboxyvinyl)-D-glucosamine => UDP-N-acetylmuramate. UDP-N-acetylmuramate + NAD+ <=> UDP-N-acetyl-3-(1-carboxyvinyl)-D-glucosamine + NADH + H+ (R03191, EC 1.3.1.98). Catalysed by UDP-N-acetylmuramate dehydrogenase: murB (JI749_01500). Alternatively: UDP-N-acetylmuramate + NADP+ <=> UDP-N-acetyl-3-(1-carboxyvinyl)-D-glucosamine + NADPH + H+ (R03192, EC 1.3.1.98). Catalysed by UDP-N-acetylmuramate dehydrogenase: murB.

[Reaction sequence 2]
(1) D-Fructose 6-phosphate <=> D-Mannose 6-phosphate. D-Mannose 6-phosphate <=> D-Fructose 6-phosphate (R00772, EC 5.3.1.8). Catalysed by mannose-6-phosphate isomerase: JI749_13895.
(2) D-Mannose 6-phosphate <=> D-Mannose 1-phosphate (R01818, EC 5.4.2.8). Catalysed by phosphomannomutase: JI749_10450.
(3) D-Mannose 1-phosphate <=> GDP-mannose. GTP + D-Mannose 1-phosphate <=> Diphosphate + GDP-mannose (R00885, EC 2.7.7.13). Catalysed by mannose-1-phosphate guanylyltransferase: JI749_10490.

[Reaction sequence 3]
(1) UDP-glucose => UDP-glucuronate. UDP-glucose + H2O + 2 NAD+ <=> UDP-glucuronate + 2 NADH + 2 H+ (R00286, EC 1.1.1.22). Catalysed by UDPglucose 6-dehydrogenase: JI749_13445.
(2) UDP-glucuronate <=> UDP-D-galacturonate (R01385, EC 5.1.3.6). Catalysed by UDP-glucuronate 4-epimerase: JI749_10445.

[Reaction sequence 4 (genes listed for only part of it)]
(1) alpha-D-Glucose => alpha-D-Glucose 6-phosphate. Reaction R01786 or R02189. No gene is listed for this step.
(2) alpha-D-Glucose 6-phosphate <=> D-Glucose 1-phosphate. D-Glucose 1-phosphate <=> alpha-D-Glucose 6-phosphate (R00959, EC 5.4.2.2). Catalysed by phosphoglucomutase: JI749_08235.
(3) D-Glucose 1-phosphate <=> UDP-glucose. UTP + D-Glucose 1-phosphate <=> Diphosphate + UDP-glucose (R00289, EC 2.7.7.9). Catalysed by UTP--glucose-1-phosphate uridylyltransferase: galU (JI749_05150).

[Further reactions]
  N-Acetylmuramic acid alpha-1-phosphate => UDP-N-acetylmuramate. N-Acetylmuramic acid alpha-1-phosphate + UTP <=> UDP-N-acetylmuramate + Diphosphate (R11025, EC 2.7.7.99). Catalysed by N-acetyl-alpha-D-muramate 1-phosphate uridylyltransferase: JI749_01795.
  UDP-glucose <=> UDP-alpha-D-galactose (R00291, EC 5.1.3.2). Catalysed by UDP-glucose 4-epimerase: galE (JI749_05155).
  UDP-N-acetyl-alpha-D-glucosamine <=> UDP-N-acetyl-D-mannosamine (R00420, EC 5.1.3.14). Catalysed by UDP-N-acetylglucosamine 2-epimerase (non-hydrolysing): wecB (JI749_05750).
  N-Acetyl-D-glucosamine 6-phosphate => D-Glucosamine 6-phosphate. N-Acetyl-D-glucosamine 6-phosphate + H2O <=> D-Glucosamine 6-phosphate + Acetate (R02059, EC 3.5.1.25). Catalysed by N-acetylglucosamine-6-phosphate deacetylase: nagA (JI749_13720).
  D-Glucosamine => D-Glucosamine 6-phosphate. ATP + D-Glucosamine <=> ADP + D-Glucosamine 6-phosphate (R01961, EC 2.7.1.8). Catalysed by glucosamine kinase: JI749_16175.
  Chitobiose => N-Acetyl-D-glucosamine. Chitobiose + H2O <=> 2 N-Acetyl-D-glucosamine (R00022, EC 3.2.1.52). Catalysed by beta-N-acetylhexosaminidase: JI749_01730, JI749_09490; hexosaminidase: JI749_00265.
  N-Acetylmuramic acid 6-phosphate <=> N-Acetyl-D-glucosamine 6-phosphate. (R)-Lactate + N-Acetyl-D-glucosamine 6-phosphate <=> N-Acetylmuramic acid 6-phosphate + H2O (R08555, EC 4.2.1.126). Catalysed by N-acetylmuramic acid 6-phosphate etherase: JI749_13740.
  alpha-D-Glucose 6-phosphate <=> beta-D-Fructose 6-phosphate (R02740, EC 5.3.1.9). Catalysed by glucose-6-phosphate isomerase: pgi (JI749_12615).
  alpha-D-Glucose 6-phosphate <=> D-Fructose 6-phosphate (R13199, EC 5.3.1.9). Catalysed by glucose-6-phosphate isomerase: pgi.
  D-Glucose 1-phosphate <=> ADP-glucose. ATP + D-Glucose 1-phosphate <=> Diphosphate + ADP-glucose (R00948, EC 2.7.7.27). Catalysed by glucose-1-phosphate adenylyltransferase: glgC (JI749_08225).
  D-Glucose 1-phosphate => dTDP-glucose. dTTP + D-Glucose 1-phosphate <=> Diphosphate + dTDP-glucose (R02328, EC 2.7.7.24). Catalysed by glucose-1-phosphate thymidylyltransferase: rfbA (JI749_13915).
  1,4-beta-D-Xylan => D-Xylose. D-Xylose + 1,4-beta-D-Xylan <=> 1,4-beta-D-Xylan + H2O (R01433, EC 3.2.1.37). Catalysed by xylan 1,4-beta-xylosidase: JI749_02530.
  Arabinan => L-Arabinose. Arabinan + H2O <=> Arabinan + L-Arabinose (R01762, EC 3.2.1.55). Catalysed by alpha-L-arabinofuranosidase: JI749_17040.
  D-Mannose => D-Mannose 6-phosphate. Protein N(pi)-phospho-L-histidine + D-Mannose <=> Protein histidine + D-Mannose 6-phosphate (R02630, EC 2.7.1.191). Catalysed by mannose PTS system EIIA component: JI749_00930.
  D-Fructose => D-Fructose 6-phosphate. ATP + D-Fructose <=> ADP + D-Fructose 6-phosphate (R00760, EC 2.7.1.4). Catalysed by fructokinase: JI749_05080.

The pathway described above: Amino sugar and nucleotide sugar metabolism - Devosia oryziradicis
KEGG pathway doy00520
Class: Metabolism > Glycan biosynthesis and metabolism

[Modules complete in this genome]
  UDP-GlcNAc biosynthesis, prokaryotes, Fru-6P => UDP-GlcNAc (M00909)
  UDP-MurNAc biosynthesis, Fru-6P => UDP-MurNAc (M00995)
  UDP-GlcA/GalA biosynthesis, UDP-Glc => UDP-GlcA => UDP-GalA (M00999)
  GDP-Man biosynthesis, Fru-6P => GDP-Man (M01000)
